One subsystem of 16bestgem Pythium ultimum, a genome-scale metabolic model of Globisporangium ultimum: 5 reactions and 10 genes.

- ethanolamine + ATP -> H+ + O-phosphoethanolamine + ADP in the cytosol. ATP:ethanolamine O-phosphotransferase, encoded by (PYU1_T006542) or (PYU1_T013087) or (PYU1_T009126).
- S-adenosyl-L-methionine + O-phosphoethanolamine -> H+ + S-adenosyl-L-homocysteine + N-methylethanolamine phosphate in the cytosol. phosphoethanolamine N-methyltransferase, encoded by (PYU1_T005769) or (PYU1_T004517) or (PYU1_T001116) or (PYU1_T004516 and PYU1_T004515) or (PYU1_T004517 and PYU1_T004516 and PYU1_T004515).
- S-adenosyl-L-methionine + N-methylethanolamine phosphate -> H+ + N-dimethylethanolamine phosphate + S-adenosyl-L-homocysteine in the cytosol. phosphoethanolamine N-methyltransferase, encoded by (PYU1_T005769) or (PYU1_T004517) or (PYU1_T001116) or (PYU1_T004516 and PYU1_T004515) or (PYU1_T004517 and PYU1_T004516 and PYU1_T004515).
- S-adenosyl-L-methionine + N-dimethylethanolamine phosphate -> S-adenosyl-L-homocysteine + H+ + phosphocholine in the cytosol. phosphoethanolamine N-methyltransferase, encoded by (PYU1_T005769) or (PYU1_T004517) or (PYU1_T001116) or (PYU1_T004516 and PYU1_T004515) or (PYU1_T004517 and PYU1_T004516 and PYU1_T004515).
- phosphocholine + H2O -> choline + phosphate in the cytosol. Phosphocholine phosphohydrolase, encoded by PYU1_T010435 and PYU1_T009825.

Subsystem: choline biosynthesis I